EMBL GEMs Sphingomonas dokdonensis DSM 21029: Pentose phosphate pathway
Organism: Sphingomonas dokdonensis DSM 21029
13 reactions and 12 genes.
The model file names no subsystems; reactions are grouped by the subsystem or pathway that their identifiers have in BiGG, VMH, KEGG or MetaCyc, so a group may be only a fragment of its pathway.

reaction | equation | compartment | EC | gene rule | PMID
FBA3: Sedoheptulose 1,7-bisphosphate D-glyceraldehyde-3-phosphate-lyase | Sedoheptulose 1,7-bisphosphate <=> Dihydroxyacetone phosphate + D-Erythrose 4-phosphate | cytosol | 4.1.2.13 | WP_088367583.1 | -
TALA: Transaldolase | Glyceraldehyde 3-phosphate + Sedoheptulose 7-phosphate <=> D-Erythrose 4-phosphate + D-Fructose 6-phosphate | cytosol | 2.2.1.2 | WP_088366880.1 | -
TKT2: Transketolase | D-Erythrose 4-phosphate + D-Xylulose 5-phosphate <=> D-Fructose 6-phosphate + Glyceraldehyde 3-phosphate | cytosol | 2.2.1.1 | WP_088366879.1 | -
TKT1: Transketolase | Alpha-D-Ribose 5-phosphate + D-Xylulose 5-phosphate <=> Glyceraldehyde 3-phosphate + Sedoheptulose 7-phosphate | cytosol | 2.2.1.1 | WP_088366879.1 | -
G6PDH2r: Glucose 6-phosphate dehydrogenase | D-Glucose 6-phosphate + NADP+ <=> 6-phospho-D-glucono-1,5-lactone + H+ + NADPH | cytosol | 1.1.1.49 | WP_088365506.1 | -
PGL: 6-phosphogluconolactonase | 6-phospho-D-glucono-1,5-lactone + H2O => 6-Phospho-D-gluconate + H+ | cytosol | 3.1.1.31 | WP_088366268.1 | -
EDD: 6-phosphogluconate dehydratase | 6-Phospho-D-gluconate => 2-Dehydro-3-deoxy-D-gluconate 6-phosphate + H2O | cytosol | 4.2.1.12 | WP_088365505.1 | -
EDA: 2-dehydro-3-deoxy-phosphogluconate aldolase | 2-Dehydro-3-deoxy-D-gluconate 6-phosphate => Glyceraldehyde 3-phosphate + Pyruvate | cytosol | 4.1.2.55 | WP_088366267.1 | -
GND: Phosphogluconate dehydrogenase | 6-Phospho-D-gluconate + NADP+ => CO2 + NADPH + D-Ribulose 5-phosphate | cytosol | 1.1.1.44 | WP_088366881.1 | -
RPE: Ribulose 5-phosphate 3-epimerase | D-Ribulose 5-phosphate <=> D-Xylulose 5-phosphate | cytosol | 5.1.3.1 | WP_088368109.1 | -
RPI: Ribose-5-phosphate isomerase | Alpha-D-Ribose 5-phosphate <=> D-Ribulose 5-phosphate | cytosol | 5.3.1.6 | WP_088366878.1 or WP_088367228.1 | -
G6PI: Glucose 6 phosphate isomerase | D-Glucose 6-phosphate <=> Beta D glucose 6 phosphate | cytosol | 5.3.1.9 | WP_088366278.1 | -
G6PBDH: Beta-D-Glucose-6-phosphate NADP+ 1-oxoreductase | NADP+ + Beta D glucose 6 phosphate => 6-phospho-D-glucono-1,5-lactone + H+ + NADPH | cytosol | 1.1.1.49 | WP_088365506.1 | -

Genes: WP_088366267.1, WP_088365505.1, WP_088367583.1, WP_088365506.1, WP_088366278.1, WP_088366881.1, WP_088366268.1, WP_088368109.1, WP_088366878.1, WP_088367228.1, WP_088366880.1, WP_088366879.1